# 29 > 2 > 2 > 2

Organism: Solanum tuberosum
Source: MapMan bin assignment (Mercator4 v7, UniTato)

Genes assigned to this bin (2):
- Soltu.DM.02G031770
- Soltu.DM.05G005480

Identifier: 29.2.2.2
Parent bin: 29 > 2 > 2
